7,8-dihydroneopterin triphosphate biosynthesis in Thauera aminoaromatica

Class: Cofactor biosynthesis. Proteins placed by automatic annotation (unreviewed entries).

Sub-pathway: 7,8-dihydroneopterin triphosphate from GTP
Step 1 of 1: GTP cyclohydrolase I (EC 3.5.4.16). Genes: folE2 (Tmz1t_1052, C4ZJ81), folE (Tmz1t_1672, C4ZJP5), folE2 (Tmz1t_1773, C4ZKK8)
  GTP + H2O = 7,8-dihydroneopterin 3'-triphosphate + formate + H(+) [RHEA:17473]
